D-glucarate degradation in Paraburkholderia aromaticivorans

Class: Carbohydrate acid metabolism. Proteins placed by automatic annotation (unreviewed entries).

Sub-pathway: 2,5-dioxopentanoate from D-glucarate
Step 1 of 2: glucarate dehydratase (EC 4.2.1.40). Genes: gudD (CJU94_26815, A0A248VRX9)
  D-glucarate = 5-dehydro-4-deoxy-D-glucarate + H2O [RHEA:14573]
Step 2 of 2: 5-dehydro-4-deoxyglucarate dehydratase (EC 4.2.1.41). Genes: kdgD (CJU94_20730, A0A248VP86)
  5-dehydro-4-deoxy-D-glucarate + H(+) = 2,5-dioxopentanoate + CO2 + H2O [RHEA:24608]
